Organism: Carica papaya
Source: MapMan bin assignment (PLAZA 5.0)

Genes assigned to this bin (1):
- Cpa.g.c34851.2

MapMan bin: RNA processing > organelle machinery > RNA modification > C-to-U RNA editing > PPR-type RNA editing factor activities > RNA editing factor (MEF13)
Identifier: 16.11.3.3.4.11
Parent bin: RNA processing > organelle machinery > RNA modification > C-to-U RNA editing > PPR-type RNA editing factor activities
